L-histidine biosynthesis in Catellatospora methionotrophica

Class: Amino-acid biosynthesis. Proteins placed by automatic annotation (unreviewed entries).

Sub-pathway: L-histidine from 5-phospho-alpha-D-ribose 1-diphosphate
Step 1 of 9: ATP phosphoribosyltransferase (EC 2.4.2.17). Genes: hisG (Cme02nite_56920, A0A8J3LFE3)
  1-(5-phospho-beta-D-ribosyl)-ATP + diphosphate = 5-phospho-alpha-D-ribose 1-diphosphate + ATP [RHEA:18473]
Step 2 of 9: phosphoribosyl-ATP diphosphatase (EC 3.6.1.31). Genes: hisE (Cme02nite_56930, A0A8J3LLE4)
  1-(5-phospho-beta-D-ribosyl)-ATP + H2O = 1-(5-phospho-beta-D-ribosyl)-5'-AMP + diphosphate + H(+) [RHEA:22828]
Step 3 of 9: phosphoribosyl-AMP cyclohydrolase (EC 3.5.4.19); phosphoribosyl-ATP diphosphatase (EC 3.6.1.31). Genes: hisI (Cme02nite_12290, A0A8J3L1K8)
  1-(5-phospho-beta-D-ribosyl)-5'-AMP + H2O = 1-(5-phospho-beta-D-ribosyl)-5-[(5-phospho-beta-D-ribosylamino)methylideneamino]imidazole-4-carboxamide [RHEA:20049]
  1-(5-phospho-beta-D-ribosyl)-ATP + H2O = 1-(5-phospho-beta-D-ribosyl)-5'-AMP + diphosphate + H(+) [RHEA:22828]
Step 4 of 9: 1-(5-phosphoribosyl)-5-[(5-phosphoribosylamino)methylideneamino]imidazole-4-carboxamide isomerase (EC 5.3.1.16). Genes: hisA (Cme02nite_12600, A0A8J3L718)
  1-(5-phospho-beta-D-ribosyl)-5-[(5-phospho-beta-D-ribosylamino)methylideneamino]imidazole-4-carboxamide = 5-[(5-phospho-1-deoxy-D-ribulos-1-ylimino)methylamino]-1-(5-phospho-beta-D-ribosyl)imidazole-4-carboxamide [RHEA:15469]
Step 5 of 9: imidazole glycerol-phosphate synthase (EC 4.3.2.10). Genes: hisF (Cme02nite_12590, A0A8J3L1M8)
  5-[(5-phospho-1-deoxy-D-ribulos-1-ylimino)methylamino]-1-(5-phospho-beta-D-ribosyl)imidazole-4-carboxamide + L-glutamine = D-erythro-1-(imidazol-4-yl)glycerol 3-phosphate + 5-amino-1-(5-phospho-beta-D-ribosyl)imidazole-4-carboxamide + L-glutamate + H(+) [RHEA:24793]
Step 5 of 9: imidazole glycerol-phosphate synthase (EC 4.3.2.10); glutaminase (EC 3.5.1.2). Genes: hisH (Cme02nite_12620, A0A8J3LHX5)
  5-[(5-phospho-1-deoxy-D-ribulos-1-ylimino)methylamino]-1-(5-phospho-beta-D-ribosyl)imidazole-4-carboxamide + L-glutamine = D-erythro-1-(imidazol-4-yl)glycerol 3-phosphate + 5-amino-1-(5-phospho-beta-D-ribosyl)imidazole-4-carboxamide + L-glutamate + H(+) [RHEA:24793]
  L-glutamine + H2O = L-glutamate + NH4(+) [RHEA:15889]
Step 6 of 9: imidazoleglycerol-phosphate dehydratase (EC 4.2.1.19). Genes: hisB (Cme02nite_12630, A0A8J3PCZ2)
  D-erythro-1-(imidazol-4-yl)glycerol 3-phosphate = 3-(imidazol-4-yl)-2-oxopropyl phosphate + H2O [RHEA:11040]
Step 7 of 9: histidinol-phosphate transaminase (EC 2.6.1.9). Genes: hisC_1 (Cme02nite_12640, A0A8J3PDC5)
  L-histidinol phosphate + 2-oxoglutarate = 3-(imidazol-4-yl)-2-oxopropyl phosphate + L-glutamate [RHEA:23744]
Step 8 of 9: histidinol-phosphatase (EC 3.1.3.15). Genes: hisN (Cme02nite_41870, A0A8J3LNB2)
  L-histidinol phosphate + H2O = L-histidinol + phosphate [RHEA:14465]
Step 9 of 9: histidinol dehydrogenase (EC 1.1.1.23). Genes: hisD (Cme02nite_12650, A0A8J3PE28)
  L-histidinol + 2 NAD(+) + H2O = L-histidine + 2 NADH + 3 H(+) [RHEA:20641]
